NAD(+) biosynthesis in Trichoderma asperellum CBS 433.97

Class: Cofactor biosynthesis. Proteins placed by automatic annotation (unreviewed entries).

Sub-pathway: nicotinate D-ribonucleotide from nicotinate
Step 1 of 1: nicotinate phosphoribosyltransferase (EC 6.3.4.21). Genes: M441DRAFT_140397 (A0A2T3Z7H2)
  5-phospho-alpha-D-ribose 1-diphosphate + nicotinate + ATP + H2O = nicotinate beta-D-ribonucleotide + ADP + phosphate + diphosphate [RHEA:36163]

Sub-pathway: quinolinate from L-kynurenine
Step 1 of 3: kynurenine 3-monooxygenase (EC 1.14.13.9). Genes: BNA4 (M441DRAFT_147614, A0A2T3YYU7)
  L-kynurenine + NADPH + O2 + H(+) = 3-hydroxy-L-kynurenine + NADP(+) + H2O [RHEA:20545]
Step 2 of 3: kynureninase (EC 3.7.1.3). Genes: BNA5 (M441DRAFT_145075, A0A2T3Z204)
  3-hydroxy-L-kynurenine + H2O = 3-hydroxyanthranilate + L-alanine + H(+) [RHEA:25143]
  L-kynurenine + H2O = anthranilate + L-alanine + H(+) [RHEA:16813]
Step 3 of 3: 3-hydroxyanthranilate 3,4-dioxygenase (EC 1.13.11.6). Genes: BNA1 (M441DRAFT_53458, A0A2T3ZPN9)
  3-hydroxyanthranilate + O2 = (2Z,4Z)-2-amino-3-carboxymuconate 6-semialdehyde [RHEA:17953]

Sub-pathway: nicotinate D-ribonucleotide from quinolinate
Step 1 of 1: nicotinate-nucleotide diphosphorylase (carboxylating) (EC 2.4.2.19). Genes: M441DRAFT_46716 (A0A2T3Z9T6)
  nicotinate beta-D-ribonucleotide + CO2 + diphosphate = quinolinate + 5-phospho-alpha-D-ribose 1-diphosphate + 2 H(+) [RHEA:12733]

Sub-pathway: deamido-NAD(+) from nicotinate D-ribonucleotide
Step 1 of 1: nicotinate-nucleotide adenylyltransferase (EC 2.7.7.18); nicotinamide-nucleotide adenylyltransferase (EC 2.7.7.1). Genes: M441DRAFT_149062 (A0A2T3YXM1), M441DRAFT_67571 (A0A2T3ZB46)
  nicotinate beta-D-ribonucleotide + ATP + H(+) = deamido-NAD(+) + diphosphate [RHEA:22860]
  beta-nicotinamide D-ribonucleotide + ATP + H(+) = diphosphate + NAD(+) [RHEA:21360]

Sub-pathway: NAD(+) from deamido-NAD(+) (L-Gln route)
Step 1 of 1: NAD(+) synthase (glutamine-hydrolyzing) (EC 6.3.5.1). Genes: M441DRAFT_163688 (A0A2T3ZEW1)
  deamido-NAD(+) + L-glutamine + ATP + H2O = L-glutamate + AMP + diphosphate + NAD(+) + H(+) [RHEA:24384]
